Cldn9
Organism: Mus musculus (translated from human by orthology)
Identifier: Q9Z0S7
Protein name: Claudin-9

Regulation collected from pathway and interaction resources:
Cd81 (CD81 antigen) acts on Cldn9 [Cellinker; PMID 20375010]
Cldn19 (Claudin-19) acts on Cldn9 [CellCall, Cellinker, Wang; PMID 28605828]